Coenzyme A biosynthesis in Treponema pedis str. T A4

Class: Cofactor biosynthesis. Proteins placed by automatic annotation (unreviewed entries).

Sub-pathway: CoA from (R)-pantothenate
Step 3 of 5: phosphopantothenoylcysteine decarboxylase (EC 4.1.1.36); phosphopantothenate--cysteine ligase (CTP) (EC 6.3.2.5). Genes: dfp (TPE_2490, S5ZQL9)
  N-[(R)-4-phosphopantothenoyl]-L-cysteine + H(+) = (R)-4'-phosphopantetheine + CO2 [RHEA:16793]
  (R)-4'-phosphopantothenate + L-cysteine + CTP = N-[(R)-4-phosphopantothenoyl]-L-cysteine + CMP + diphosphate + H(+) [RHEA:19397]
Step 4 of 5: pantetheine-phosphate adenylyltransferase (EC 2.7.7.3). Genes: coaD (TPE_2519, S6A510)
  (R)-4'-phosphopantetheine + ATP + H(+) = 3'-dephospho-CoA + diphosphate [RHEA:19801]
Step 5 of 5: dephospho-CoA kinase (EC 2.7.1.24). Genes: coaE (TPE_1751, S5ZVB9)
  3'-dephospho-CoA + ATP = ADP + CoA + H(+) [RHEA:18245]
